# ORGLA07G0201100 targets (part 1 of 14)

Organism: Oryza glaberrima
Source: PlantRegMap

Genes with the motif in their promoter (19808):
ORGLA06G0183700, EPlOGLG00000018684, ORGLA10G0022200, ORGLA05G0147500, ORGLA04G0179100, ORGLA09G0078100, ORGLA02G0037600, ORGLA03G0374100, ORGLA02G0035300, ORGLA04G0270800, EPlOGLG00000017435, ORGLA04G0273400, ORGLA06G0189800, EPlOGLG00000014068, ORGLA01G0102100, ORGLA03G0049700, ORGLA04G0115000, ORGLA01G0020500, ORGLA01G0282300, ORGLA09G0098000, ORGLA07G0155100, ORGLA11G0046300, ORGLA04G0139000, ORGLA03G0121500, EPlOGLG00000019291,
ORGLA02G0108600, ORGLA03G0104700, ORGLA03G0360600, EPlOGLG00000023744, EPlOGLG00000001973, ORGLA02G0185000, ORGLA02G0297000, ORGLA06G0069100, ORGLA10G0088500, ORGLA04G0164800, ORGLA03G0176500, ORGLA08G0113600, ORGLA07G0125900, ORGLA12G0108100, ORGLA03G0186900, ORGLA09G0121100, ORGLA01G0082700, ORGLA08G0003900, ORGLA01G0248800, ORGLA11G0110400, ORGLA02G0336500, EPlOGLG00000010229, ORGLA03G0274900, ORGLA01G0352200, ORGLA01G0187600,
ORGLA04G0253600, ORGLA04G0184600, ORGLA03G0228800, ORGLA06G0286900, ORGLA02G0148900, ORGLA05G0221900, EPlOGLG00000024007, ORGLA03G0143700, ORGLA01G0189500, ORGLA11G0164600, ORGLA02G0354700, ORGLA03G0361700, ORGLA04G0226900, EPlOGLG00000015871, ORGLA02G0323300, ORGLA03G0285700, EPlOGLG00000032226, ORGLA04G0207100, ORGLA06G0088500, ORGLA09G0042300, EPlOGLG00000022448, EPlOGLG00000006518, ORGLA12G0043700, ORGLA08G0048300, ORGLA04G0267600,
ORGLA01G0154800, ORGLA02G0026000, ORGLA04G0256300, ORGLA08G0040800, ORGLA03G0041100, ORGLA04G0249600, EPlOGLG00000024767, EPlOGLG00000037632, ORGLA12G0137700, ORGLA12G0035700, ORGLA06G0195300, ORGLA04G0156000, ORGLA05G0245600, ORGLA01G0022200, ORGLA11G0220000, ORGLA10G0139500, EPlOGLG00000034511, ORGLA01G0012200, EPlOGLG00000028119, ORGLA06G0158000, ORGLA04G0122800, EPlOGLG00000020174, ORGLA04G0261500, ORGLA08G0039800, ORGLA08G0116800,
ORGLA12G0188000, ORGLA10G0139300, ORGLA04G0142000, ORGLA11G0061500, ORGLA02G0003500, ORGLA08G0123500, ORGLA03G0166900, ORGLA02G0194200, EPlOGLG00000039852, EPlOGLG00000027929, ORGLA08G0227000, ORGLA01G0198700, ORGLA07G0248700, ORGLA03G0245200, ORGLA02G0019300, ORGLA04G0211400, ORGLA01G0394900, EPlOGLG00000023739, ORGLA08G0150200, EPlOGLG00000031474, ORGLA04G0110800, ORGLA03G0122800, EPlOGLG00000003911, ORGLA05G0008000, ORGLA05G0123900,
ORGLA02G0191400, ORGLA02G0203200, ORGLA11G0095400, ORGLA06G0205100, ORGLA03G0146700, EPlOGLG00000024020, ORGLA12G0103400, ORGLA07G0064300, ORGLA07G0041000, ORGLA05G0023200, ORGLA10G0110200, EPlOGLG00000029336, ORGLA01G0117300, ORGLA06G0249600, ORGLA08G0191200, ORGLA08G0041500, ORGLA03G0322100, EPlOGLG00000020231, EPlOGLG00000018216, ORGLA03G0048000, EPlOGLG00000031397, ORGLA07G0064800, ORGLA03G0293700, ORGLA12G0107000, ORGLA03G0068000,
ORGLA07G0217500, ORGLA07G0056500, ORGLA12G0112200, ORGLA09G0091000, ORGLA06G0272900, ORGLA04G0121300, ORGLA01G0338200, ORGLA10G0098400, EPlOGLG00000019740, ORGLA03G0332400, ORGLA05G0230400, EPlOGLG00000006947, EPlOGLG00000008609, ORGLA12G0018700, ORGLA03G0134700, EPlOGLG00000020285, EPlOGLG00000040976, ORGLA02G0037700, ORGLA02G0113500, ORGLA03G0196600, ORGLA08G0088200, ORGLA01G0256000, ORGLA02G0277200, ORGLA03G0221900, ORGLA03G0409100,
ORGLA03G0403900, ORGLA06G0149600, EPlOGLG00000011028, ORGLA01G0377300, ORGLA11G0013300, EPlOGLG00000020296, ORGLA07G0229400, EPlOGLG00000030799, ORGLA01G0070900, EPlOGLG00000022829, ORGLA02G0190300, ORGLA03G0042200, ORGLA04G0109600, ORGLA04G0206600, ORGLA07G0075200, EPlOGLG00000015007, EPlOGLG00000036209, ORGLA09G0132000, EPlOGLG00000017168, EPlOGLG00000025205, ORGLA08G0133000, ORGLA11G0147700, EPlOGLG00000004837, ORGLA10G0026800, EPlOGLG00000038167,
ORGLA01G0037200, ORGLA02G0058200, EPlOGLG00000032597, ORGLA08G0187600, ORGLA03G0036200, ORGLA02G0237200, ORGLA10G0066600, ORGLA02G0200700, ORGLA03G0312000, EPlOGLG00000030087, EPlOGLG00000018663, EPlOGLG00000004466, ORGLA05G0032300, ORGLA10G0124400, EPlOGLG00000004914, ORGLA03G0344500, ORGLA01G0218100, ORGLA03G0038400, ORGLA08G0175300, ORGLA09G0093800, ORGLA10G0054800, ORGLA11G0091300, ORGLA05G0201400, EPlOGLG00000040952, ORGLA03G0071500,
ORGLA05G0008700, ORGLA10G0000700, ORGLA08G0113700, ORGLA11G0130800, ORGLA06G0163500, ORGLA10G0019200, EPlOGLG00000016413, ORGLA05G0163500, ORGLA02G0277400, EPlOGLG00000040425, EPlOGLG00000031812, ORGLA01G0345400, EPlOGLG00000029829, ORGLA03G0054100, EPlOGLG00000035146, ORGLA05G0041800, ORGLA12G0155300, ORGLA11G0044300, EPlOGLG00000007853, ORGLA04G0103000, ORGLA11G0100800, ORGLA01G0350600, ORGLA10G0107100, EPlOGLG00000038206, ORGLA05G0160100,
ORGLA08G0091600, ORGLA07G0115000, EPlOGLG00000025136, ORGLA10G0053200, EPlOGLG00000028552, ORGLA01G0299200, ORGLA01G0048600, ORGLA10G0109600, ORGLA01G0071300, ORGLA03G0265900, ORGLA04G0013100, EPlOGLG00000007506, ORGLA06G0034200, ORGLA08G0031300, EPlOGLG00000032314, EPlOGLG00000002013, EPlOGLG00000031716, EPlOGLG00000019900, ORGLA07G0081400, EPlOGLG00000012194, ORGLA09G0068000, EPlOGLG00000011480, EPlOGLG00000031583, ORGLA11G0221900, ORGLA09G0154100,
ORGLA02G0011200, ORGLA02G0060200, ORGLA05G0118700, ORGLA01G0151500, ORGLA11G0201700, ORGLA10G0056700, EPlOGLG00000013296, ORGLA03G0135400, EPlOGLG00000039535, EPlOGLG00000033701, ORGLA02G0011500, EPlOGLG00000035849, ORGLA03G0075800, ORGLA02G0195500, ORGLA02G0318000, ORGLA12G0067500, ORGLA03G0072700, EPlOGLG00000035530, ORGLA12G0134100, ORGLA06G0066300, ORGLA04G0071800, EPlOGLG00000009339, ORGLA03G0144400, ORGLA08G0136600, ORGLA11G0033100,
ORGLA05G0007600, ORGLA10G0142700, EPlOGLG00000011634, ORGLA10G0127700, ORGLA02G0345200, ORGLA01G0233900, ORGLA08G0218400, ORGLA07G0213800, ORGLA06G0038300, ORGLA09G0123100, ORGLA08G0089500, ORGLA05G0084800, ORGLA04G0224500, ORGLA08G0156000, ORGLA05G0170400, ORGLA01G0126400, ORGLA01G0023000, ORGLA02G0000700, ORGLA02G0064900, ORGLA08G0215200, ORGLA10G0102700, ORGLA10G0017800, EPlOGLG00000001171, ORGLA12G0044900, ORGLA05G0203800,
ORGLA08G0056700, EPlOGLG00000017003, EPlOGLG00000033198, ORGLA04G0092100, ORGLA09G0177800, ORGLA07G0220800, ORGLA07G0009100, ORGLA10G0057400, ORGLA05G0113800, ORGLA11G0028000, ORGLA11G0100900, EPlOGLG00000034442, ORGLA03G0009000, ORGLA03G0343200, ORGLA09G0114800, ORGLA03G0293300, ORGLA08G0068600, EPlOGLG00000018073, ORGLA02G0010100, ORGLA03G0320900, ORGLA06G0031500, ORGLA06G0131400, EPlOGLG00000003282, ORGLA04G0152500, ORGLA05G0106700,
EPlOGLG00000035315, ORGLA09G0166600, ORGLA07G0238400, ORGLA09G0060200, ORGLA10G0020900, ORGLA04G0242400, ORGLA04G0088300, ORGLA06G0105500, ORGLA05G0036400, ORGLA01G0383200, ORGLA01G0232100, ORGLA01G0361400, EPlOGLG00000010225, ORGLA04G0141900, ORGLA09G0063100, EPlOGLG00000031357, ORGLA11G0153600, EPlOGLG00000011245, ORGLA11G0129100, EPlOGLG00000001985, ORGLA02G0292400, ORGLA10G0134100, ORGLA06G0068800, EPlOGLG00000036153, ORGLA02G0177200,
ORGLA03G0137300, EPlOGLG00000025174, EPlOGLG00000007410, ORGLA08G0066600, ORGLA07G0216600, EPlOGLG00000003435, ORGLA12G0022900, ORGLA06G0040700, EPlOGLG00000007846, EPlOGLG00000001859, ORGLA07G0223200, ORGLA08G0125700, ORGLA06G0009700, ORGLA05G0049700, ORGLA10G0047500, EPlOGLG00000034443, ORGLA03G0390400, ORGLA03G0331400, ORGLA09G0132300, ORGLA02G0185900, ORGLA06G0241500, ORGLA03G0002800, ORGLA06G0019000, ORGLA08G0141600, EPlOGLG00000040919,
ORGLA05G0050600, ORGLA10G0057200, ORGLA06G0198700, ORGLA11G0061900, ORGLA02G0271700, ORGLA02G0193500, ORGLA03G0253300, ORGLA11G0004300, ORGLA12G0078500, ORGLA02G0125000, ORGLA08G0171300, EPlOGLG00000018633, ORGLA05G0077100, ORGLA06G0287300, ORGLA01G0033300, ORGLA05G0166500, ORGLA11G0155800, ORGLA03G0157400, EPlOGLG00000001849, ORGLA03G0277800, ORGLA09G0112900, ORGLA10G0144400, ORGLA06G0035200, ORGLA04G0212400, ORGLA06G0222800,
ORGLA03G0319400, EPlOGLG00000028856, ORGLA03G0169500, ORGLA01G0097800, EPlOGLG00000011208, ORGLA03G0386900, EPlOGLG00000005577, ORGLA02G0136900, ORGLA04G0105300, ORGLA02G0021700, EPlOGLG00000001919, EPlOGLG00000029503, EPlOGLG00000007651, ORGLA03G0164200, EPlOGLG00000033982, ORGLA09G0125500, ORGLA10G0072900, ORGLA10G0038300, ORGLA02G0173400, ORGLA01G0304200, ORGLA11G0054300, ORGLA03G0359500, ORGLA10G0049300, EPlOGLG00000018001, ORGLA01G0047100,
ORGLA09G0119400, EPlOGLG00000038509, ORGLA05G0008500, ORGLA07G0090500, ORGLA08G0007400, ORGLA02G0236600, ORGLA03G0166100, ORGLA03G0075600, ORGLA12G0005700, ORGLA04G0134700, ORGLA03G0017900, EPlOGLG00000002491, ORGLA02G0010400, EPlOGLG00000022371, EPlOGLG00000002586, ORGLA03G0039300, ORGLA03G0302400, ORGLA01G0177100, ORGLA01G0015900, ORGLA02G0192000, ORGLA04G0028600, ORGLA08G0189800, ORGLA01G0169600, EPlOGLG00000008957, EPlOGLG00000022249,
ORGLA02G0071900, ORGLA04G0154600, ORGLA09G0129900, ORGLA01G0278000, ORGLA03G0064400, ORGLA08G0139900, EPlOGLG00000013814, ORGLA07G0208900, ORGLA01G0175000, ORGLA01G0208300, ORGLA08G0107700, ORGLA07G0000300, EPlOGLG00000021212, EPlOGLG00000020036, ORGLA03G0069300, ORGLA09G0052900, ORGLA09G0158400, EPlOGLG00000019306, EPlOGLG00000040003, ORGLA06G0102800, EPlOGLG00000035015, ORGLA04G0046500, ORGLA07G0183600, ORGLA12G0138300, ORGLA04G0093400,
ORGLA03G0334400, ORGLA04G0073100, ORGLA03G0155200, ORGLA03G0350500, ORGLA02G0128600, ORGLA04G0145700, EPlOGLG00000004620, ORGLA06G0245700, EPlOGLG00000032673, ORGLA12G0140800, ORGLA02G0288700, ORGLA02G0064800, EPlOGLG00000004770, ORGLA09G0160500, ORGLA04G0261600, ORGLA01G0180100, ORGLA08G0104300, ORGLA07G0196300, ORGLA05G0110300, ORGLA02G0357500, ORGLA02G0084900, ORGLA04G0050200, EPlOGLG00000032334, ORGLA05G0197700, EPlOGLG00000023535,
EPlOGLG00000022985, ORGLA10G0058000, ORGLA05G0023000, EPlOGLG00000020258, ORGLA04G0207600, ORGLA12G0193900, ORGLA08G0232200, ORGLA05G0122600, ORGLA01G0124200, ORGLA05G0010100, ORGLA06G0184500, EPlOGLG00000032705, ORGLA04G0007500, EPlOGLG00000039492, EPlOGLG00000027545, ORGLA02G0254700, ORGLA07G0219400, ORGLA09G0104100, ORGLA01G0082600, ORGLA04G0116800, ORGLA07G0236500, EPlOGLG00000025586, ORGLA03G0054500, ORGLA02G0211500, ORGLA01G0380600,
ORGLA02G0053100, EPlOGLG00000037553, ORGLA05G0191700, EPlOGLG00000038447, ORGLA06G0254800, EPlOGLG00000014165, ORGLA07G0176400, EPlOGLG00000005718, ORGLA01G0310400, ORGLA08G0118900, ORGLA06G0001100, ORGLA03G0063700, ORGLA05G0157900, ORGLA12G0062100, ORGLA03G0302200, EPlOGLG00000033807, ORGLA07G0134200, ORGLA01G0192300, EPlOGLG00000010772, ORGLA07G0093000, ORGLA09G0066400, ORGLA01G0327200, ORGLA09G0092200, ORGLA02G0180900, ORGLA01G0407000,
ORGLA07G0216800, EPlOGLG00000002340, ORGLA09G0083000, ORGLA05G0024200, ORGLA01G0351600, ORGLA05G0149100, ORGLA12G0026400, ORGLA09G0176500, ORGLA02G0299600, EPlOGLG00000040673, ORGLA05G0208500, ORGLA02G0259100, ORGLA01G0308100, ORGLA06G0081700, EPlOGLG00000002329, ORGLA05G0167000, EPlOGLG00000024264, ORGLA03G0360800, EPlOGLG00000001444, ORGLA05G0143900, ORGLA11G0053300, ORGLA04G0052900, ORGLA10G0036000, EPlOGLG00000032262, ORGLA09G0007400,
ORGLA01G0038800, ORGLA12G0150800, ORGLA08G0212600, ORGLA04G0174600, ORGLA08G0187300, ORGLA02G0159600, ORGLA04G0045000, ORGLA04G0140200, ORGLA03G0411600, ORGLA06G0180700, ORGLA04G0216300, EPlOGLG00000012610, EPlOGLG00000019454, ORGLA04G0079400, EPlOGLG00000012257, EPlOGLG00000031150, ORGLA11G0027800, ORGLA01G0206300, ORGLA02G0360500, ORGLA09G0168700, ORGLA01G0058400, ORGLA02G0360900, ORGLA05G0168000, ORGLA08G0103000, ORGLA11G0111600,
EPlOGLG00000021343, ORGLA01G0079000, ORGLA02G0322100, ORGLA12G0030800, EPlOGLG00000038168, ORGLA08G0221400, ORGLA09G0145300, ORGLA10G0005300, ORGLA06G0063200, ORGLA04G0082400, ORGLA03G0404100, ORGLA09G0065700, ORGLA08G0135900, ORGLA04G0245100, ORGLA04G0004500, ORGLA02G0315500, EPlOGLG00000002272, ORGLA05G0208300, ORGLA12G0144100, ORGLA05G0142900, ORGLA06G0209300, ORGLA03G0382600, ORGLA06G0227600, EPlOGLG00000019781, EPlOGLG00000002510,
ORGLA09G0184300, ORGLA11G0216900, EPlOGLG00000011104, EPlOGLG00000020676, EPlOGLG00000016569, ORGLA02G0355600, ORGLA09G0106000, ORGLA07G0132100, ORGLA03G0243800, ORGLA06G0038800, ORGLA03G0373600, ORGLA02G0085900, EPlOGLG00000019390, ORGLA03G0079000, EPlOGLG00000033598, ORGLA03G0404900, ORGLA07G0160600, ORGLA09G0009300, ORGLA07G0152500, ORGLA07G0120600, ORGLA06G0045600, EPlOGLG00000035986, ORGLA08G0210900, ORGLA05G0083300, ORGLA03G0097800,
ORGLA02G0325100, ORGLA03G0099100, ORGLA04G0277000, ORGLA12G0068100, ORGLA08G0154500, ORGLA02G0293200, ORGLA01G0243600, ORGLA01G0017200, ORGLA02G0100000, ORGLA08G0230300, ORGLA01G0182300, ORGLA07G0035300, ORGLA03G0358400, ORGLA03G0262800, ORGLA06G0233000, ORGLA09G0118800, ORGLA06G0169700, ORGLA07G0003400, EPlOGLG00000032220, ORGLA11G0017600, EPlOGLG00000017721, EPlOGLG00000019048, ORGLA01G0032200, ORGLA08G0167000, EPlOGLG00000010279,
ORGLA10G0018600, EPlOGLG00000032206, EPlOGLG00000009937, ORGLA08G0142500, EPlOGLG00000024010, ORGLA10G0107400, ORGLA04G0165800, ORGLA06G0185900, ORGLA05G0200200, EPlOGLG00000034387, ORGLA04G0222600, ORGLA02G0269200, EPlOGLG00000016849, ORGLA02G0129900, EPlOGLG00000005771, EPlOGLG00000029974, ORGLA07G0046700, ORGLA08G0050700, ORGLA08G0129600, ORGLA06G0239100, ORGLA08G0185300, EPlOGLG00000016485, EPlOGLG00000004437, ORGLA05G0172700, ORGLA11G0161300,
ORGLA08G0191000, ORGLA03G0295400, ORGLA03G0215600, EPlOGLG00000032315, ORGLA07G0021800, ORGLA09G0129500, EPlOGLG00000022556, ORGLA10G0167700, EPlOGLG00000025256, EPlOGLG00000039190, ORGLA10G0014400, ORGLA06G0079100, ORGLA01G0337900, ORGLA01G0398900, ORGLA09G0137900, ORGLA01G0409100, ORGLA05G0213300, ORGLA02G0123900, ORGLA07G0036000, EPlOGLG00000033995, EPlOGLG00000003617, ORGLA03G0298700, ORGLA02G0207700, ORGLA09G0117800, ORGLA03G0095200,
ORGLA10G0131200, ORGLA02G0189000, ORGLA03G0129000, ORGLA07G0031600, EPlOGLG00000015995, ORGLA08G0143300, ORGLA01G0167900, EPlOGLG00000021124, ORGLA06G0203700, ORGLA04G0109800, ORGLA02G0233000, ORGLA01G0064100, ORGLA08G0173000, ORGLA05G0034600, EPlOGLG00000007614, ORGLA05G0117800, EPlOGLG00000016492, ORGLA01G0055300, ORGLA02G0134200, ORGLA06G0006400, ORGLA01G0108000, ORGLA04G0080100, ORGLA09G0169600, EPlOGLG00000034282, ORGLA05G0188300,
ORGLA01G0226600, ORGLA04G0018600, ORGLA09G0033300, EPlOGLG00000031478, ORGLA01G0323500, ORGLA02G0301400, ORGLA12G0054000, ORGLA11G0147200, ORGLA11G0157300, ORGLA04G0155200, ORGLA09G0123800, EPlOGLG00000037420, ORGLA06G0073200, ORGLA04G0232600, ORGLA03G0093400, ORGLA05G0185200, ORGLA03G0272300, EPlOGLG00000034484, EPlOGLG00000039522, ORGLA07G0117100, ORGLA04G0095300, EPlOGLG00000022928, EPlOGLG00000024552, EPlOGLG00000017668, EPlOGLG00000033927,
EPlOGLG00000001915, ORGLA09G0145000, ORGLA10G0080000, ORGLA02G0274100, ORGLA01G0156400, EPlOGLG00000032719, ORGLA02G0083300, ORGLA03G0356400, ORGLA04G0010300, EPlOGLG00000021305, ORGLA07G0047400, EPlOGLG00000002313, EPlOGLG00000035915, ORGLA06G0005300, ORGLA03G0361300, ORGLA03G0408900, ORGLA02G0219200, ORGLA07G0242400, EPlOGLG00000012935, EPlOGLG00000016074, ORGLA02G0045500, ORGLA02G0075600, ORGLA07G0110900, EPlOGLG00000016847, ORGLA03G0132700,
ORGLA02G0206900, EPlOGLG00000014442, ORGLA07G0081800, EPlOGLG00000025441, ORGLA03G0113500, ORGLA05G0015100, ORGLA08G0022200, ORGLA09G0151900, ORGLA05G0060500, ORGLA05G0220000, ORGLA02G0291700, ORGLA02G0093400, ORGLA09G0026300, EPlOGLG00000020115, ORGLA04G0235100, ORGLA12G0159400, ORGLA07G0005800, EPlOGLG00000037908, ORGLA12G0050500, ORGLA01G0183400, ORGLA11G0152700, ORGLA11G0016000, EPlOGLG00000015585, ORGLA02G0075500, EPlOGLG00000038989,
EPlOGLG00000021249, EPlOGLG00000001887, ORGLA01G0006000, EPlOGLG00000040752, ORGLA02G0113400, EPlOGLG00000019422, ORGLA03G0079900, EPlOGLG00000002584, ORGLA02G0057600, ORGLA07G0098400, ORGLA02G0317200, ORGLA01G0088800, ORGLA06G0218700, ORGLA06G0170500, EPlOGLG00000032214, ORGLA01G0362100, ORGLA08G0113500, EPlOGLG00000002195, EPlOGLG00000031443, EPlOGLG00000026077, EPlOGLG00000007732, ORGLA10G0140800, ORGLA02G0148100, ORGLA08G0187900, ORGLA01G0411700,
EPlOGLG00000022934, EPlOGLG00000028909, ORGLA10G0078800, ORGLA01G0297800, EPlOGLG00000002378, ORGLA02G0103500, EPlOGLG00000020160, ORGLA06G0291900, ORGLA06G0055100, EPlOGLG00000036561, ORGLA05G0233800, EPlOGLG00000020167, EPlOGLG00000015760, EPlOGLG00000022633, ORGLA02G0049000, ORGLA05G0234400, ORGLA08G0224200, EPlOGLG00000003871, ORGLA03G0240600, ORGLA12G0057600, ORGLA01G0126000, ORGLA03G0021000, ORGLA10G0166800, EPlOGLG00000006324, ORGLA08G0145900,
EPlOGLG00000001023, ORGLA03G0048500, ORGLA12G0053500, ORGLA04G0101100, ORGLA11G0005700, ORGLA07G0211700, ORGLA03G0226600, ORGLA02G0262200, ORGLA10G0106000, EPlOGLG00000001857, ORGLA01G0393700, ORGLA09G0000400, EPlOGLG00000021855, ORGLA09G0078000, ORGLA03G0272900, ORGLA05G0150700, ORGLA02G0231900, EPlOGLG00000029767, ORGLA06G0051100, ORGLA05G0164400, ORGLA08G0045800, ORGLA02G0003700, EPlOGLG00000004901, ORGLA05G0178900, ORGLA01G0108500,
EPlOGLG00000026454, ORGLA07G0205300, ORGLA01G0286400, ORGLA03G0224600, ORGLA08G0128900, EPlOGLG00000015168, ORGLA12G0205900, ORGLA03G0317600, ORGLA12G0181500, ORGLA07G0087300, EPlOGLG00000016645, EPlOGLG00000039566, ORGLA01G0399700, ORGLA02G0344100, EPlOGLG00000010498, EPlOGLG00000003751, EPlOGLG00000034251, ORGLA05G0173700, ORGLA03G0159600, ORGLA03G0173000, ORGLA11G0107800, EPlOGLG00000020133, ORGLA04G0242600, ORGLA07G0229700, ORGLA11G0165800,
ORGLA03G0312600, EPlOGLG00000029979, ORGLA02G0321300, ORGLA07G0180300, ORGLA04G0260000, EPlOGLG00000034327, EPlOGLG00000001467, EPlOGLG00000022852, ORGLA01G0114500, ORGLA01G0034500, EPlOGLG00000006877, ORGLA02G0109900, ORGLA02G0249500, ORGLA04G0106400, ORGLA02G0040900, ORGLA11G0046500, ORGLA06G0033500, ORGLA01G0185900, ORGLA12G0039600, EPlOGLG00000027022, EPlOGLG00000001832, ORGLA05G0213700, ORGLA12G0207400, ORGLA12G0016300, ORGLA04G0177700,
ORGLA12G0116800, EPlOGLG00000034733, ORGLA01G0098900, ORGLA11G0057600, ORGLA02G0265500, ORGLA01G0401200, ORGLA07G0259200, EPlOGLG00000012485, ORGLA11G0039500, ORGLA06G0155700, EPlOGLG00000029297, EPlOGLG00000021028, ORGLA02G0131400, EPlOGLG00000010410, ORGLA05G0177100, ORGLA06G0036700, ORGLA08G0177600, ORGLA11G0138300, ORGLA10G0109300, ORGLA05G0231900, EPlOGLG00000005196, ORGLA11G0026600, ORGLA04G0001000, ORGLA05G0214700, ORGLA12G0151700,
ORGLA08G0105700, EPlOGLG00000003655, ORGLA08G0184900, EPlOGLG00000017791, EPlOGLG00000023140, ORGLA03G0168400, ORGLA07G0057400, ORGLA01G0098000, ORGLA04G0259600, ORGLA07G0265800, EPlOGLG00000001957, EPlOGLG00000020433, ORGLA12G0157900, ORGLA08G0053900, ORGLA11G0160900, EPlOGLG00000010172, ORGLA01G0241800, EPlOGLG00000019093, ORGLA06G0209100, ORGLA03G0240800, ORGLA07G0190300, ORGLA05G0094400, ORGLA07G0107300, EPlOGLG00000011414, EPlOGLG00000023799,
ORGLA01G0180400, EPlOGLG00000011444, ORGLA04G0089700, ORGLA10G0022000, ORGLA06G0248000, ORGLA06G0000700, ORGLA03G0027300, ORGLA05G0102800, ORGLA08G0005200, ORGLA03G0065300, ORGLA03G0014700, EPlOGLG00000014833, ORGLA01G0378300, ORGLA05G0036100, ORGLA05G0215600, ORGLA02G0167500, EPlOGLG00000020169, ORGLA04G0257900, EPlOGLG00000018902, EPlOGLG00000029816, ORGLA04G0095000, ORGLA03G0015400, ORGLA12G0196400, EPlOGLG00000027012, ORGLA04G0119100,
ORGLA07G0075800, ORGLA07G0033300, ORGLA11G0048600, ORGLA03G0292500, ORGLA02G0307300, ORGLA08G0026200, EPlOGLG00000009242, ORGLA04G0091500, ORGLA05G0068600, ORGLA08G0141500, ORGLA01G0170700, ORGLA05G0007300, ORGLA12G0025700, ORGLA06G0118000, ORGLA04G0104400, ORGLA01G0270500, EPlOGLG00000023095, ORGLA02G0161600, ORGLA04G0041200, ORGLA05G0180400, EPlOGLG00000026938, ORGLA02G0040800, ORGLA09G0069400, ORGLA12G0124100, ORGLA08G0032900,
ORGLA02G0193900, ORGLA11G0096400, ORGLA06G0176300, ORGLA07G0130600, EPlOGLG00000011251, ORGLA01G0001400, ORGLA05G0164000, ORGLA01G0085700, EPlOGLG00000023190, ORGLA05G0156500, ORGLA01G0383400, ORGLA09G0069700, ORGLA07G0134300, ORGLA04G0187900, ORGLA05G0121600, ORGLA03G0210800, ORGLA01G0367600, ORGLA01G0353600, ORGLA12G0024900, ORGLA01G0148300, EPlOGLG00000029551, EPlOGLG00000035652, ORGLA12G0141900, ORGLA06G0091400, EPlOGLG00000030791,
ORGLA10G0080100, EPlOGLG00000033756, ORGLA07G0179500, ORGLA11G0080800, EPlOGLG00000019997, ORGLA08G0044500, EPlOGLG00000024701, EPlOGLG00000019962, EPlOGLG00000006697, ORGLA12G0161600, EPlOGLG00000035232, ORGLA11G0004900, EPlOGLG00000038161, ORGLA08G0024400, ORGLA05G0052600, ORGLA02G0149400, ORGLA07G0074400, ORGLA07G0210700, ORGLA09G0075800, ORGLA12G0098600, ORGLA12G0185200, ORGLA03G0410400, ORGLA07G0227300, ORGLA09G0165500, ORGLA11G0150600,
ORGLA02G0257000, ORGLA02G0301700, ORGLA08G0193100, EPlOGLG00000021001, ORGLA12G0103800, ORGLA01G0079500, ORGLA09G0015100, ORGLA01G0055600, ORGLA06G0059800, ORGLA06G0171800, ORGLA03G0283500, EPlOGLG00000031679, ORGLA10G0098900, EPlOGLG00000035463, ORGLA06G0110100, ORGLA06G0239500, ORGLA05G0125000, ORGLA08G0007600, ORGLA01G0122600, ORGLA06G0229100, ORGLA12G0176300, ORGLA03G0068800, EPlOGLG00000008272, ORGLA12G0207600, ORGLA04G0176300,
ORGLA01G0207200, EPlOGLG00000034286, ORGLA06G0068200, ORGLA02G0247900, ORGLA07G0042900, ORGLA11G0212800, ORGLA02G0154000, ORGLA07G0046100, ORGLA05G0106500, EPlOGLG00000007805, EPlOGLG00000003726, ORGLA12G0151900, ORGLA01G0390500, ORGLA01G0350200, ORGLA12G0086800, EPlOGLG00000018963, ORGLA01G0282600, ORGLA02G0026900, ORGLA04G0160500, ORGLA10G0022300, ORGLA07G0265200, ORGLA05G0067400, ORGLA01G0209700, ORGLA07G0102000, ORGLA06G0236900,
ORGLA11G0136100, ORGLA11G0109500, ORGLA06G0095200, EPlOGLG00000035088, ORGLA01G0279200, EPlOGLG00000035266, ORGLA05G0046000, ORGLA06G0134400, ORGLA07G0054700, ORGLA06G0101600, ORGLA01G0224800, ORGLA07G0024300, ORGLA12G0011900, ORGLA11G0020200, ORGLA06G0157300, ORGLA02G0083700, ORGLA01G0032100, ORGLA12G0042100, ORGLA04G0245000, ORGLA09G0095900, EPlOGLG00000034320, EPlOGLG00000026508, ORGLA04G0038300, ORGLA07G0243800, ORGLA12G0124400,
ORGLA02G0048300, ORGLA05G0161700, ORGLA05G0211300, EPlOGLG00000016527, ORGLA07G0241500, EPlOGLG00000025930, EPlOGLG00000012105, ORGLA01G0381300, ORGLA03G0224100, ORGLA02G0183600, EPlOGLG00000017439, ORGLA02G0253800, ORGLA01G0052700, ORGLA03G0336500, ORGLA05G0172500, ORGLA10G0075300, ORGLA07G0049600, ORGLA03G0161100, EPlOGLG00000034565, ORGLA08G0043100, ORGLA02G0232300, EPlOGLG00000031682, ORGLA06G0162400, ORGLA06G0195700, ORGLA06G0166300,
ORGLA03G0052200, ORGLA07G0024500, ORGLA09G0112000, ORGLA07G0218700, EPlOGLG00000006339, ORGLA12G0066000, ORGLA01G0066600, ORGLA04G0160200, EPlOGLG00000029386, ORGLA03G0316400, ORGLA09G0155600, ORGLA09G0035400, ORGLA06G0076500, EPlOGLG00000012470, EPlOGLG00000016544, ORGLA04G0076000, ORGLA04G0073600, ORGLA06G0065800, ORGLA06G0021800, ORGLA02G0271400, ORGLA01G0393300, ORGLA11G0133000, ORGLA11G0068800, ORGLA09G0084600, ORGLA05G0093400,
ORGLA07G0127200, ORGLA11G0002800, ORGLA08G0125300, ORGLA01G0078700, EPlOGLG00000022587, EPlOGLG00000026211, ORGLA05G0060600, ORGLA12G0059000, ORGLA02G0039900, ORGLA02G0184900, ORGLA04G0148200, ORGLA01G0071200, ORGLA08G0221900, ORGLA05G0082200, ORGLA06G0004800, EPlOGLG00000008592, ORGLA08G0067100, EPlOGLG00000000767, ORGLA08G0162000, ORGLA05G0155800, ORGLA02G0024300, ORGLA01G0084000, ORGLA06G0191600, ORGLA04G0225500, ORGLA01G0317600,
ORGLA10G0167600, ORGLA04G0099300, ORGLA01G0093000, EPlOGLG00000033549, ORGLA03G0160700, ORGLA06G0216900, ORGLA04G0209600, ORGLA10G0015400, ORGLA08G0148400, EPlOGLG00000001716, ORGLA01G0337000, ORGLA02G0124000, ORGLA10G0134700, ORGLA08G0007700, ORGLA08G0209700, ORGLA06G0044700, ORGLA10G0017300, ORGLA03G0310200, ORGLA03G0105600, ORGLA07G0067600, ORGLA03G0181400, EPlOGLG00000031948, ORGLA05G0179100, EPlOGLG00000031021, ORGLA12G0033800,
EPlOGLG00000009107, ORGLA11G0141600, ORGLA04G0051900, ORGLA07G0222600, ORGLA02G0202400, ORGLA05G0070200, EPlOGLG00000028678, ORGLA06G0290300, ORGLA02G0234600, EPlOGLG00000019871, ORGLA07G0076400, ORGLA03G0165900, EPlOGLG00000035250, ORGLA02G0238800, EPlOGLG00000007312, ORGLA01G0231900, EPlOGLG00000004009, ORGLA04G0209000, ORGLA07G0257200, ORGLA05G0151100, ORGLA02G0221200, ORGLA03G0281200, ORGLA04G0175600, ORGLA04G0230300, EPlOGLG00000027979,
ORGLA12G0031300, ORGLA12G0151100, ORGLA11G0209200, ORGLA07G0008800, ORGLA02G0286800, EPlOGLG00000040609, ORGLA02G0301300, ORGLA01G0058300, ORGLA04G0221900, ORGLA01G0168000, ORGLA09G0150600, ORGLA09G0051100, EPlOGLG00000000910, EPlOGLG00000041035, ORGLA11G0011700, Ogl12g0016G16_14, ORGLA06G0066800, ORGLA07G0216700, ORGLA03G0221400, ORGLA03G0327400, ORGLA01G0192000, EPlOGLG00000040463, ORGLA05G0152200, ORGLA05G0139900, EPlOGLG00000005410,
ORGLA01G0384300, ORGLA08G0170200, ORGLA01G0316500, ORGLA03G0137200, ORGLA05G0077600, EPlOGLG00000014605, EPlOGLG00000019999, ORGLA04G0005300, ORGLA06G0189000, ORGLA03G0331700, ORGLA12G0006700, ORGLA03G0341400, EPlOGLG00000031551, EPlOGLG00000025932, ORGLA01G0338100, ORGLA01G0394400, ORGLA11G0087600, ORGLA03G0381200, EPlOGLG00000038030, EPlOGLG00000001627, ORGLA05G0012000, EPlOGLG00000021336, ORGLA01G0079800, ORGLA03G0170500, EPlOGLG00000029392,
ORGLA03G0209000, ORGLA06G0165900, EPlOGLG00000015422, EPlOGLG00000030747, EPlOGLG00000000736, EPlOGLG00000031428, ORGLA05G0193100, ORGLA06G0062000, ORGLA12G0027400, ORGLA02G0180600, ORGLA02G0186100, ORGLA12G0126100, ORGLA12G0175100, ORGLA02G0307600, ORGLA03G0301700, ORGLA09G0109200, ORGLA01G0054300, ORGLA06G0073500, EPlOGLG00000027183, ORGLA12G0156900, ORGLA03G0014100, ORGLA03G0140900, ORGLA04G0084600, ORGLA02G0316200, ORGLA07G0213100,
ORGLA06G0242400, ORGLA06G0015900, ORGLA01G0051700, EPlOGLG00000029387, ORGLA02G0161500, ORGLA12G0124300, ORGLA09G0168800, ORGLA06G0076700, ORGLA07G0211100, EPlOGLG00000016600, ORGLA03G0327900, ORGLA07G0136000, EPlOGLG00000009392, ORGLA04G0199600, ORGLA05G0067600, ORGLA02G0049300, ORGLA10G0114500, ORGLA08G0030700, ORGLA05G0055900, ORGLA03G0107200, ORGLA11G0106000, EPlOGLG00000039713, ORGLA08G0175700, ORGLA03G0115600, ORGLA05G0030700,
EPlOGLG00000017425, ORGLA02G0241500, ORGLA03G0357700, EPlOGLG00000004409, ORGLA08G0048000, ORGLA06G0212200, ORGLA01G0184500, ORGLA06G0007000, EPlOGLG00000023176, ORGLA06G0195400, ORGLA02G0181600, ORGLA01G0336800, ORGLA03G0063300, ORGLA03G0356900, ORGLA04G0021100, ORGLA09G0048400, EPlOGLG00000034901, ORGLA12G0128000, ORGLA07G0035900, EPlOGLG00000035137, ORGLA04G0057100, EPlOGLG00000022668, ORGLA09G0156200, EPlOGLG00000028022, ORGLA08G0022700,
EPlOGLG00000032121, ORGLA01G0394000, ORGLA05G0110900, ORGLA04G0204100, ORGLA06G0010500, EPlOGLG00000034542, ORGLA11G0040900, ORGLA03G0056600, EPlOGLG00000039238, ORGLA07G0170300, ORGLA05G0116200, ORGLA01G0096100, EPlOGLG00000008338, ORGLA08G0178000, EPlOGLG00000000050, ORGLA02G0336700, ORGLA02G0022500, EPlOGLG00000029427, EPlOGLG00000015908, ORGLA12G0092200, ORGLA02G0278500, ORGLA08G0039500, ORGLA04G0131200, ORGLA09G0000500, ORGLA02G0057700,
EPlOGLG00000023903, ORGLA06G0221700, ORGLA10G0009200, EPlOGLG00000032381, EPlOGLG00000036947, ORGLA06G0181700, EPlOGLG00000023446, EPlOGLG00000031506, ORGLA07G0247700, ORGLA03G0040700, ORGLA12G0066900, ORGLA10G0083100, ORGLA04G0171500, ORGLA10G0041300, EPlOGLG00000001888, ORGLA07G0151400, ORGLA07G0115600, ORGLA12G0048900, ORGLA01G0204000, ORGLA03G0136700, ORGLA02G0196000, ORGLA02G0206800, ORGLA01G0266500, EPlOGLG00000020496, ORGLA07G0136100
